A KEGG organism pathway
Organism: Pseudomonas triclosanedens (Prokaryotes > Bacteria > other Gammaproteobacteria > Pseudomonas)
Projected from a reference pathway through KEGG orthologs, so not all of it need apply to this organism.
Only part of this genome's gene assignments is listed here.

## Reactions
* UDP-N-acetyl-alpha-D-glucosamine => UDP-N-acetyl-3-(1-carboxyvinyl)-D-glucosamine. Phosphoenolpyruvate + UDP-N-acetyl-alpha-D-glucosamine <=> UDP-N-acetyl-3-(1-carboxyvinyl)-D-glucosamine + Orthophosphate (R00660, EC 2.5.1.7). Catalysed by UDP-N-acetylglucosamine 1-carboxyvinyltransferase: murA (OU419_05565).
* UDP-N-acetyl-3-(1-carboxyvinyl)-D-glucosamine => UDP-N-acetylmuramate. UDP-N-acetylmuramate + NAD+ <=> UDP-N-acetyl-3-(1-carboxyvinyl)-D-glucosamine + NADH + H+ (R03191, EC 1.3.1.98). Catalysed by UDP-N-acetylmuramate dehydrogenase: murB (OU419_19465).
* UDP-N-acetylmuramate => UDP-N-acetylmuramoyl-L-alanine. ATP + UDP-N-acetylmuramate + L-Alanine <=> ADP + Orthophosphate + UDP-N-acetylmuramoyl-L-alanine (R03193, EC 6.3.2.8). Catalysed by UDP-N-acetylmuramate--alanine ligase: murC (OU419_05765).
* UDP-N-acetylmuramoyl-L-alanine => UDP-N-acetylmuramoyl-L-alanyl-D-glutamate. ATP + UDP-N-acetylmuramoyl-L-alanine + D-Glutamate <=> ADP + Orthophosphate + UDP-N-acetylmuramoyl-L-alanyl-D-glutamate (R02783, EC 6.3.2.9). Catalysed by UDP-N-acetylmuramoylalanine--D-glutamate ligase: murD (OU419_05750).
* UDP-N-acetylmuramoyl-L-alanyl-gamma-D-glutamyl-L-lysine + D-Alanyl-D-alanine => UDPMurNAc(oyl-L-Ala-D-gamma-Glu-L-Lys-D-Ala-D-Ala). ATP + UDP-N-acetylmuramoyl-L-alanyl-gamma-D-glutamyl-L-lysine + D-Alanyl-D-alanine <=> ADP + Orthophosphate + UDPMurNAc(oyl-L-Ala-D-gamma-Glu-L-Lys-D-Ala-D-Ala) (R04573, EC 6.3.2.10). Catalysed by UDP-N-acetylmuramoyl-tripeptide--D-alanyl-D-alanine ligase: OU419_05740.
* UDPMurNAc(oyl-L-Ala-D-gamma-Glu-L-Lys-D-Ala-D-Ala) + di-trans,poly-cis-Undecaprenyl phosphate => MurAc(oyl-L-Ala-D-gamma-Glu-L-Lys-D-Ala-D-Ala)-diphospho-undecaprenol. UDPMurNAc(oyl-L-Ala-D-gamma-Glu-L-Lys-D-Ala-D-Ala) + di-trans,poly-cis-Undecaprenyl phosphate <=> UMP + MurAc(oyl-L-Ala-D-gamma-Glu-L-Lys-D-Ala-D-Ala)-diphospho-undecaprenol (R05629, EC 2.7.8.13). Catalysed by phospho-N-acetylmuramoyl-pentapeptide-transferase: mraY (OU419_05745).
* MurAc(oyl-L-Ala-D-gamma-Glu-L-Lys-D-Ala-D-Ala)-diphospho-undecaprenol => Undecaprenyl-diphospho-N-acetylmuramoyl-(N-acetylglucosamine)-L-alanyl-gamma-D-glutamyl-L-lysyl-D-alanyl-D-alanine. MurAc(oyl-L-Ala-D-gamma-Glu-L-Lys-D-Ala-D-Ala)-diphospho-undecaprenol + UDP-N-acetyl-alpha-D-glucosamine <=> Undecaprenyl-diphospho-N-acetylmuramoyl-(N-acetylglucosamine)-L-alanyl-gamma-D-glutamyl-L-lysyl-D-alanyl-D-alanine + UDP (R05662, EC 2.4.1.227). Catalysed by UDP-N-acetylglucosamine--N-acetylmuramyl-(pentapeptide) pyrophosphoryl-undecaprenol N-acetylglucosamine transferase: murG (OU419_05760).
* UDP-N-acetylmuramoyl-L-alanyl-D-glutamate => UDP-N-acetylmuramoyl-L-alanyl-gamma-D-glutamyl-meso-2,6-diaminopimelate. ATP + UDP-N-acetylmuramoyl-L-alanyl-D-glutamate + meso-2,6-Diaminoheptanedioate <=> ADP + Orthophosphate + UDP-N-acetylmuramoyl-L-alanyl-gamma-D-glutamyl-meso-2,6-diaminopimelate (R02788, EC 6.3.2.13). Catalysed by UDP-N-acetylmuramoyl-L-alanyl-D-glutamate--2,6-diaminopimelate ligase: OU419_05735.
* UDP-N-acetylmuramoyl-L-alanyl-gamma-D-glutamyl-meso-2,6-diaminopimelate + D-Alanyl-D-alanine => UDP-N-acetylmuramoyl-L-alanyl-D-glutamyl-6-carboxy-L-lysyl-D-alanyl-D-alanine. ATP + UDP-N-acetylmuramoyl-L-alanyl-gamma-D-glutamyl-meso-2,6-diaminopimelate + D-Alanyl-D-alanine <=> ADP + Orthophosphate + UDP-N-acetylmuramoyl-L-alanyl-D-glutamyl-6-carboxy-L-lysyl-D-alanyl-D-alanine (R04617, EC 6.3.2.10). Catalysed by UDP-N-acetylmuramoyl-tripeptide--D-alanyl-D-alanine ligase: OU419_05740.
* UDP-N-acetylmuramoyl-L-alanyl-D-glutamyl-6-carboxy-L-lysyl-D-alanyl-D-alanine + di-trans,poly-cis-Undecaprenyl phosphate => Undecaprenyl-diphospho-N-acetylmuramoyl-L-alanyl-D-glutamyl-meso-2,6-diaminopimeloyl-D-alanyl-D-alanine. UDP-N-acetylmuramoyl-L-alanyl-D-glutamyl-6-carboxy-L-lysyl-D-alanyl-D-alanine + di-trans,poly-cis-Undecaprenyl phosphate <=> UMP + Undecaprenyl-diphospho-N-acetylmuramoyl-L-alanyl-D-glutamyl-meso-2,6-diaminopimeloyl-D-alanyl-D-alanine (R05630, EC 2.7.8.13). Catalysed by phospho-N-acetylmuramoyl-pentapeptide-transferase: mraY.
* Undecaprenyl-diphospho-N-acetylmuramoyl-L-alanyl-D-glutamyl-meso-2,6-diaminopimeloyl-D-alanyl-D-alanine => Undecaprenyl-diphospho-N-acetylmuramoyl-(N-acetylglucosamine)-L-alanyl-D-glutamyl-meso-2,6-diaminopimeloyl-D-alanyl-D-alanine. Undecaprenyl-diphospho-N-acetylmuramoyl-L-alanyl-D-glutamyl-meso-2,6-diaminopimeloyl-D-alanyl-D-alanine + UDP-N-acetyl-alpha-D-glucosamine <=> Undecaprenyl-diphospho-N-acetylmuramoyl-(N-acetylglucosamine)-L-alanyl-D-glutamyl-meso-2,6-diaminopimeloyl-D-alanyl-D-alanine + UDP (R05032, EC 2.4.1.227). Catalysed by UDP-N-acetylglucosamine--N-acetylmuramyl-(pentapeptide) pyrophosphoryl-undecaprenol N-acetylglucosamine transferase: murG.
* UDP-N-acetyl-3-(1-carboxyvinyl)-D-glucosamine => UDP-N-acetylmuramate. UDP-N-acetylmuramate + NADP+ <=> UDP-N-acetyl-3-(1-carboxyvinyl)-D-glucosamine + NADPH + H+ (R03192, EC 1.3.1.98). Catalysed by UDP-N-acetylmuramate dehydrogenase: murB.
* D-Alanine <=> D-Alanyl-D-alanine. ATP + 2 D-Alanine <=> ADP + Orthophosphate + D-Alanyl-D-alanine (R01150, EC 6.3.2.4). Catalysed by D-alanine-D-alanine ligase: OU419_05770.
* trans,trans-Farnesyl diphosphate => di-trans,poly-cis-Undecaprenyl diphosphate. trans,trans-Farnesyl diphosphate + 8 Isopentenyl diphosphate <=> di-trans,poly-cis-Undecaprenyl diphosphate + 8 Diphosphate (R06447, EC 2.5.1.31). Catalysed by undecaprenyl diphosphate synthase: uppS (OU419_21325).
* di-trans,poly-cis-Undecaprenyl diphosphate => di-trans,poly-cis-Undecaprenyl phosphate. di-trans,poly-cis-Undecaprenyl diphosphate + H2O <=> di-trans,poly-cis-Undecaprenyl phosphate + Orthophosphate (R05627, EC 3.6.1.27). Catalysed by undecaprenyl-diphosphatase: OU419_13370, OU419_16590.

## Other genes on the map
* OU419_05730: penicillin-binding protein 2 [K03587; EC 3.4.16.4]
* ftsW (OU419_05755): putative lipid II flippase FtsW [K03588; EC 2.4.99.28]
* mtgA (OU419_02115): monofunctional biosynthetic peptidoglycan transglycosylase [K03814; EC 2.4.99.28]
* mrcB (OU419_24005): penicillin-binding protein 1B [K05365; EC 2.4.99.28, 3.4.16.4]
* OU419_26135: penicillin-binding protein 1A [K05366; EC 2.4.99.28, 3.4.16.4]
* mrdA (OU419_03800): penicillin-binding protein 2 [K05515; EC 3.4.16.4]
* rodA (OU419_03805): rod shape-determining protein RodA [K05837; EC 2.4.99.28]
* OU419_03820: D-alanyl-D-alanine carboxypeptidase [K07258; EC 3.4.16.4]
* dacB (OU419_19805): D-alanyl-D-alanine carboxypeptidase/D-alanyl-D-alanine-endopeptidase [K07259; EC 3.4.16.4, 3.4.21.-]

Name of this pathway: Peptidoglycan biosynthesis - Pseudomonas triclosanedens
KEGG pathway ptrl00550
Class: Metabolism > Glycan biosynthesis and metabolism

Peptidoglycan is a macromolecule made of long aminosugar strands cross-linked by short peptides. It forms the cell wall in bacteria surrounding the cytoplasmic membrane. The glycan strands are typically comprised of repeating N-acetylglucosamine (GlcNAc) and N-acetylmuramic acid (MurNAc) disaccharides. Each MurNAc is linked to a peptide of three to five amino acid residues. Disaccharide subunits are first assembled on the cytoplasmic side of the bacterial membrane on a polyisoprenoid anchor (lipid I and II). Polymerization of disaccharide subunits by transglycosylases and cross-linking of glycan strands by transpeptidases occur on the other side of the membrane. Bacterial cell wall biosynthesis inhibitors form a major class of antibiotics.
